Histidine metabolism in Paramecium tetraurelia strain d4-2
Subsystem of Path2Models BMID000000140938, a genome-scale metabolic model of Paramecium tetraurelia strain d4-2. It holds 7 reactions and 9 genes.
The model assigns no subsystems; reactions are grouped by the KEGG pathway of their KEGG reaction, so a group may be only a fragment of its pathway. Arrows are two-way because the pipeline did not curate directions.

1. 4-imidazolone-5-propanoate amidohydrolase (MNXR55662_i), EC 3.5.2.7
   H(+) + H2O + 4-Imidazolone-5-propanoate <-> H(+) + N-formimidoyl-L-glutamate(1-)  (intracellular)
   Genes: GSPATT00024191001

2. N-Formimino-L-glutamate formiminohydrolase (MNXR33152_i), EC 3.5.3.8
   H2O + N-formimidoyl-L-glutamate(1-) <-> formamide + L-glutamate  (intracellular)
   Genes: GSPATT00012595001

3. 5-Formiminotetrahydrofolate:L-glutamate N-formiminotransferase (MNXR32839_i), EC 2.1.2.5, 4.3.1.4
   L-glutamate + 5-formimidoyltetrahydrofolate(2-) <-> N-formimidoyl-L-glutamate(1-) + (6S)-5,6,7,8-tetrahydrofolate  (intracellular)
   Genes: GSPATT00012595001

4. 4,5-Dihydro-4-oxo-5-imidazolepropanoate hydro-lyase (MNXR56038_i), EC 4.2.1.49
   H(+) + 4-Imidazolone-5-propanoate <-> H(+) + H2O + trans-urocanate  (intracellular)
   Genes: GSPATT00008411001 or GSPATT00013004001

5. L-histidine ammonia-lyase (urocanate-forming) (MNXR2963_i), EC 4.3.1.3
   NH4(+) + trans-urocanate <-> L-histidine zwitterion  (intracellular)
   Genes: GSPATT00002029001 or GSPATT00017547001

6. L-histidine carboxy-lyase (histamine-forming) (MNXR2964_i), EC 4.1.1.22, 4.1.1.28
   H(+) + L-histidine zwitterion <-> CO(2) + histaminium  (intracellular)
   Genes: GSPATT00035189001

7. Imidazole acetaldehyde:NAD+ oxidoreductase (MNXR3098_i), EC 1.2.1.3
   2 H(+) + NADH(2-) + imidazole-4-acetate <-> imidazole-4-acetaldehyde + H2O + NAD(+)  (intracellular)
   Genes: GSPATT00002104001 or GSPATT00012439001

Genes: GSPATT00012595001, GSPATT00024191001, GSPATT00008411001, GSPATT00013004001, GSPATT00002029001, GSPATT00017547001, GSPATT00035189001, GSPATT00002104001, GSPATT00012439001